# Predicted complex CHAC1-GOLGA7B-L1TD1-ZDHHC8
Organism: Homo sapiens
Complex Portal accession: CPX-18811

Components:
1. GOLGA7B (Golgin subfamily A member 7B, UniProt Q2TAP0)
2. L1TD1 (LINE-1 type transposase domain-containing protein 1, UniProt Q5T7N2)
3. CHAC1 (Glutathione-specific gamma-glutamylcyclotransferase 1, UniProt Q9BUX1)
4. ZDHHC8 (Palmitoyltransferase ZDHHC8, UniProt Q9ULC8)

hu.MAP: huMAP3_15140.1
Evidence: machine learning method evidence used in automatic assertion (ECO:0008004)